Terpenoid backbone biosynthesis in unclassified Cloacibacillus (metagenomic species pangenome msp_0846)
Subsystem of Gut microbiome atlas model msp_0846, a genome-scale metabolic model of unclassified Cloacibacillus (metagenomic species pangenome msp_0846). It holds 14 reactions.
The model file names no subsystems; reactions are grouped by the subsystem or pathway that their identifiers have in BiGG, VMH, KEGG or MetaCyc, so a group may be only a fragment of its pathway.

1. (R)-Mevalonate:NADP+ oxidoreductase (CoA acylating), EC 1.1.1.34
   2 NADP + CoA + Mevalonic acid <-> 2 NADPH + 2 H+ + HMG-CoA  (cytosol)

2. ATP:(R)-5-phosphomevalonate phosphotransferase, EC 2.7.4.2
   ATP + 5-phosphomevalonate <-> ADP + 5-diphosphomevalonate  (cytosol)

3. ATP:(R)-5-diphosphomevalonate carboxy-lyase (dehydrating), EC 4.1.1.33
   ATP + 5-diphosphomevalonate -> ADP + Phosphate + CO2 + Isopentenyldiphosphate  (cytosol)

4. Dimethylallyl-diphosphate:isopentenyl-diphosphate, EC 2.5.1.1, 2.5.1.10, 2.5.1.29
   Isopentenyldiphosphate + DMAPP -> PPi + Geranyldiphosphate  (cytosol)

5. Geranyl-diphosphate:isopentenyl-diphosphate geranyltrans-transferase, EC 2.5.1.1, 2.5.1.10, 2.5.1.29
   Isopentenyldiphosphate + Geranyldiphosphate -> PPi + Farnesyldiphosphate  (cytosol)

6. trans,trans-Farnesyl-diphosphate:isopentenyl-diphosphate, EC 2.5.1.29
   Isopentenyldiphosphate + Farnesyldiphosphate -> PPi + Geranylgeranyl diphosphate  (cytosol)

7. decaprenyl synthase, EC 2.5.1.91
   7 Isopentenyldiphosphate + Farnesyldiphosphate -> 7 PPi + all trans Decaprenyl diphosphate  (cytosol)

8. di-trans,poly-cis-Decaprenyl-diphosphate:isopentenyl-diphosphate, EC 2.5.1.31
   7 Isopentenyldiphosphate + trans,trans,cis-Geranylgeranyl diphosphate -> 7 PPi + Bactoprenyl diphosphate  (cytosol)

9. CTP: 2-C-Methyl-D-erythritol 4-phosphate cytidylyltransferase, EC 2.7.7.60
   CTP + 2-C-methyl-D-erythritol4-phosphate <-> PPi + 4--cytidine5-diphospho-2-C-methyl-D-erythritol  (cytosol)

10. ATP: 4-(Cytidine 5'-diphospho)-2-C-methyl-D-erythritol, EC 2.7.1.148
   ATP + 4--cytidine5-diphospho-2-C-methyl-D-erythritol <-> ADP + 2-phospho-4--cytidine5-diphospho-2-C-methyl-D-erythritol  (cytosol)

11. 2-Phospho-4-(cytidine 5'-diphospho)-2-C-methyl-D-erythritol, EC 4.6.1.12
   CMP + 2-C-methyl-D-erythritol2-4-cyclodiphosphate -> 2-phospho-4--cytidine5-diphospho-2-C-methyl-D-erythritol  (cytosol)

12. 1-Deoxy-D-xylulose-5-phosphate isomeroreductase, EC 1.1.1.267
   NADP + 2-C-methyl-D-erythritol4-phosphate <-> NADPH + H+ + 1-deoxy-D-xylulose5-phosphate  (cytosol)

13. isopentenyl-diphosphate:NAD(P)+ oxidoreductase, EC 1.17.1.2
   NADPH + H+ + 1-Hydroxy-2-methyl-2-butenyl 4-diphosphate -> H2O + NADP + Isopentenyldiphosphate  (cytosol)

14. 1-hydroxy-2-methyl-2-(E)-butenyl 4-diphosphate reductase (dmpp), EC 1.17.1.2
   NADH + H+ + 1-Hydroxy-2-methyl-2-butenyl 4-diphosphate -> H2O + NAD + DMAPP  (cytosol)